EMBL GEMs Shewanella baltica OS678: Citric Acid Cycle
Organism: Shewanella baltica OS678
10 reactions and 15 genes.
The model file names no subsystems; reactions are grouped by the subsystem or pathway that their identifiers have in BiGG, VMH, KEGG or MetaCyc, so a group may be only a fragment of its pathway.

1. Fumarase, EC 4.2.1.2
   Fumarate + H2O ⇌ L-Malate  (cytosol)
   Genes: SBAL678_RS33310 or fumC

2. Malate dehydrogenase, EC 1.1.1.37
   L-Malate + NAD+ ⇌ H+ + NADH + Oxaloacetate  (cytosol)
   Genes: mdh

3. Citrate synthase, EC 2.3.3.3
   Acetyl-CoA + H2O + Oxaloacetate → Citrate + CoA + H+  (cytosol)
   Genes: SBAL678_RS36530

4. Aconitase, EC 4.2.1.3
   Citrate ⇌ Isocitrate  (cytosol)
   Genes: acnB

5. Aconitase (half-reaction B, Isocitrate hydro-lyase), EC 4.2.1.3
   Cis-Aconitate + H2O ⇌ Isocitrate  (cytosol)
   Genes: acnB

6. Isocitrate dehydrogenase (NADP), EC 1.1.1.42
   Isocitrate + NADP+ ⇌ 2-Oxoglutarate + CO2 + NADPH  (cytosol)
   Genes: SBAL678_RS36305

7. 2-Oxogluterate dehydrogenase, EC 2.3.1.61
   2-Oxoglutarate + CoA + NAD+ → CO2 + NADH + Succinyl-CoA  (cytosol)
   Genes: odhB and lpdA and SBAL678_RS36505

8. Succinyl-CoA synthetase (ADP-forming), EC 6.2.1.5
   ATP + CoA + Succinate ⇌ ADP + Phosphate + Succinyl-CoA  (cytosol)
   Genes: sucD and sucC

9. Aconitase (half-reaction A, Citrate hydro-lyase), EC 4.2.1.3
   Citrate ⇌ Cis-Aconitate + H2O  (cytosol)
   Genes: acnB

10. Succinate dehydrogenase, EC 1.3.5.1
   FADH2 + Fumarate → FAD + Succinate  (cytosol)
   Genes: SBAL678_RS36510 and sdhA and sdhD and sdhC

Genes: acnB, odhB, lpdA, SBAL678_RS36505, SBAL678_RS36530, SBAL678_RS33310, fumC, SBAL678_RS36305, mdh, SBAL678_RS36510, sdhA, sdhD, sdhC, sucD, sucC